Adenosylcobalamin biosynthesis in Streptomyces palmae

Class: Cofactor biosynthesis. Proteins placed by automatic annotation (unreviewed entries).

Sub-pathway: cob(II)yrinate a,c-diamide from precorrin-2 (aerobic route)
Step 9 of 10: hydrogenobyrinic acid a,c-diamide synthase (glutamine-hydrolyzing) (EC 6.3.5.9). Genes: cobB (E4099_22040, A0A4Z0GU09)
  hydrogenobyrinate + 2 L-glutamine + 2 ATP + 2 H2O = hydrogenobyrinate a,c-diamide + 2 L-glutamate + 2 ADP + 2 phosphate + 2 H(+) [RHEA:12544]

Sub-pathway: cob(II)yrinate a,c-diamide from sirohydrochlorin (anaerobic route)
Step 6 of 10: cobalt-precorrin-5B (C(1))-methyltransferase (EC 2.1.1.195). Genes: cbiD (E4099_01905, A0A4Z0HDA1)
  Co-precorrin-5B + S-adenosyl-L-methionine = Co-precorrin-6A + S-adenosyl-L-homocysteine [RHEA:26285]

Sub-pathway: adenosylcobalamin from cob(II)yrinate a,c-diamide
Step 2 of 7: corrinoid adenosyltransferase (EC 2.5.1.17). Genes: E4099_23525 (A0A4Z0GNJ5)
  2 cob(II)alamin + reduced [electron-transfer flavoprotein] + 2 ATP = 2 adenosylcob(III)alamin + 2 triphosphate + oxidized [electron-transfer flavoprotein] + 3 H(+) [RHEA:28671]
  2 cob(II)yrinate a,c diamide + reduced [electron-transfer flavoprotein] + 2 ATP = 2 adenosylcob(III)yrinate a,c-diamide + 2 triphosphate + oxidized [electron-transfer flavoprotein] + 3 H(+) [RHEA:11528]
Step 5 of 7: adenosylcobinamide-phosphate guanylyltransferase (EC 2.7.7.62); adenosylcobinamide kinase (EC 2.7.1.156). Genes: E4099_21665 (A0A4Z0GW68)
  adenosylcob(III)inamide phosphate + GTP + H(+) = adenosylcob(III)inamide-GDP + diphosphate [RHEA:22712]
  adenosylcob(III)inamide + ATP = adenosylcob(III)inamide phosphate + ADP + H(+) [RHEA:15769]
  adenosylcob(III)inamide + GTP = adenosylcob(III)inamide phosphate + GDP + H(+) [RHEA:15765]
Step 7 of 7: adenosylcobinamide-GDP ribazoletransferase (EC 2.7.8.26). Genes: cobS (E4099_24295, A0A4Z0GHL6)
  alpha-ribazole 5'-phosphate + adenosylcob(III)inamide-GDP = adenosylcob(III)alamin 5'-phosphate + GMP + H(+) [RHEA:23560]
  alpha-ribazole + adenosylcob(III)inamide-GDP = adenosylcob(III)alamin + GMP + H(+) [RHEA:16049]

Not placed at a step:
Other members. Genes: cbiE (E4099_30145, A0A4Z0FY42), cbiM (E4099_28215, A0A4Z0G8X0), cbiN (E4099_28220, A0A4Z0G9P7), E4099_22060 (A0A4Z0GSW3), cobQ (E4099_22055, A0A4Z0GSX7), E4099_18095 (A0A4Z0H6S4), E4099_18090 (A0A4Z0H818), E4099_18100 (A0A4Z0H9E4), cbiE (E4099_01915, A0A4Z0HFR9)
